# Coenzyme metabolism > chlorophyll metabolism > chlorophyll biosynthesis > magnesium-chelatase complex > accessory component GUN4

Organism: Physcomitrium patens
Source: MapMan bin assignment (MapMan store resource 542)

Genes assigned to this bin (2):
- pp3c25_4400v3.1
- pp3c6_11210v3.1

Identifier: 7.13.1.1.4
Parent bin: Coenzyme metabolism > chlorophyll metabolism > chlorophyll biosynthesis > magnesium-chelatase complex
